A KEGG organism pathway
Organism: Scytonema sp. HK-05 (Prokaryotes > Bacteria > Cyanobacteriota > Scytonema)
Derived from the reference map by orthology, which does not show that the pathway is active here.

Reactions
  Acetyl phosphate <=> Acetate. ATP + Acetate <=> ADP + Acetyl phosphate (R00315, EC 2.7.2.1). Catalysed by acetate kinase: ackA (SAMD_37030).
  Taurine => 5-L-Glutamyl-taurine. (5-L-Glutamyl)-peptide + Taurine <=> Peptide + 5-L-Glutamyl-taurine (R01687, EC 2.3.2.2). Catalysed by gamma-glutamyltranspeptidase / glutathione hydrolase: SAMD_06430, SAMD_60490.
  L-Alanine <=> Pyruvate. L-Alanine + NAD+ + H2O <=> Pyruvate + Ammonia + NADH + H+ (R00396, EC 1.4.1.1). Catalysed by alanine dehydrogenase: SAMD_07750.

Name of this pathway: Taurine and hypotaurine metabolism - Scytonema sp. HK-05
KEGG pathway scyt00430
Class: Metabolism > Metabolism of other amino acids
